1720316.4 (emmamglass/ProbioticsAndWomensHealth): Propanoate metabolism
Organism: Senegalia massiliensis
8 reactions and 13 genes.
The model file names no subsystems; reactions are grouped by the subsystem or pathway that their identifiers have in BiGG, VMH, KEGG or MetaCyc, so a group may be only a fragment of its pathway.
The model names genes by KEGG entries, such as spoa:EQM13_03250. These are probably homologs, not this organism's own genes.

- Acetate + Acetoacetyl-CoA ⇌ Acetyl-CoA + Acetoacetate in the cytosol. Acetoacetyl-CoA:acetate CoA-transferase (EC 2.8.3.-, 2.8.3.8), encoded by spoa:EQM13_03250 or cazo:G3A45_10465.
- Glycerone-phosphate → Phosphate + 2-Oxopropanal in the cytosol. Glycerone-Phosphate Phosphate-Lyase (Methylglyoxal-Forming) (EC 4.2.3.3), encoded by baci:B1NLA3E_14700.
- Propionate + ATP ⇌ Propionyl phosphate + ADP in the cytosol. ATP:propanoate phosphotransferase (EC 2.7.2.1, 2.7.2.15), encoded by cazo:G3A45_02260 or achr:C2U31_11105.
- Phosphate + Propionyl-CoA ⇌ CoA + Propionyl phosphate in the cytosol. PTAALT-RXN (EC 2.3.1.-, 2.3.1.222, 2.3.1.8), encoded by cbar:PATL70BA_2497 or rtg:NCTC13098_06494 or cazo:G3A45_05055.
- 2-Hydroxybutyrate + NAD ⇌ 2-Oxobutyrate + NADH + H+ in the cytosol. 2-Hydroxybutyrate:NAD+ oxidoreductase (EC 1.1.1.27), encoded by dpm:FNV33_01105.
- CoA + 2-Oxobutyrate ⇌ Formate + Propionyl-CoA in the cytosol. 2-Oxobutanoate formate lyase (EC 2.3.1.-, 2.3.1.54), encoded by cbn:CbC4_0337 or hsd:SD1D_0572.
- Lactoyl-CoA + Propionate ⇌ Propionyl-CoA + L-Lactate in the cytosol. Lactoyl-Coa:Propanoate Coa-Transferase (EC 2.8.3.-, 2.8.3.1), encoded by cdrk:B9W14_06535.
- Propanal + NADH + H+ ⇌ Optal + NAD in the cytosol. Propane-1,3-diol:NAD+ 1-oxidoreductase (EC 1.1.1.1, 1.1.1.202), encoded by amt:Amet_0269.

Genes: spoa:EQM13_03250, cazo:G3A45_10465, baci:B1NLA3E_14700, cazo:G3A45_02260, achr:C2U31_11105, dpm:FNV33_01105, cdrk:B9W14_06535, cbn:CbC4_0337, hsd:SD1D_0572, cbar:PATL70BA_2497, rtg:NCTC13098_06494, cazo:G3A45_05055, amt:Amet_0269